# Solute transport > carrier-mediated transport > CDF superfamily > CDF family > metal cation transporter

Organism: Hordeum vulgare
Source: MapMan bin assignment (PLAZA 5.0)

Genes assigned to this bin (1):
- Horvu_MOREX_2H01G394400

Identifier: 24.2.9.2.4
Parent bin: Solute transport > carrier-mediated transport > CDF superfamily > CDF family
